L-arginine biosynthesis in Phenylobacterium kunshanense

Class: Amino-acid biosynthesis. Proteins placed by automatic annotation (unreviewed entries).

Sub-pathway: N(2)-acetyl-L-ornithine from L-glutamate
Step 1 of 4: amino-acid N-acetyltransferase (EC 2.3.1.1); glutamate N-acetyltransferase (EC 2.3.1.35). Genes: argJ (DJ019_11285, A0A328BG53)
  L-glutamate + acetyl-CoA = N-acetyl-L-glutamate + CoA + H(+) [RHEA:24292]
  N(2)-acetyl-L-ornithine + L-glutamate = N-acetyl-L-glutamate + L-ornithine [RHEA:15349]
Step 2 of 4: acetylglutamate kinase (EC 2.7.2.8). Genes: argB (DJ019_07240, A0A328BMB9)
  N-acetyl-L-glutamate + ATP = N-acetyl-L-glutamyl 5-phosphate + ADP [RHEA:14629]
Step 3 of 4: N-acetyl-gamma-glutamyl-phosphate reductase (EC 1.2.1.38). Genes: argC (DJ019_01675, A0A328BQ72)
  N-acetyl-L-glutamate 5-semialdehyde + phosphate + NADP(+) = N-acetyl-L-glutamyl 5-phosphate + NADPH + H(+) [RHEA:21588]
Step 4 of 4: acetylornithine transaminase (EC 2.6.1.11). Genes: argD (DJ019_12610, A0A328BCH6)
  N(2)-acetyl-L-ornithine + 2-oxoglutarate = N-acetyl-L-glutamate 5-semialdehyde + L-glutamate [RHEA:18049]

Sub-pathway: carbamoyl phosphate from bicarbonate
Step 1 of 1: carbamoyl-phosphate synthase (glutamine-hydrolyzing) (EC 6.3.5.5). Genes: carA (DJ019_11730, A0A328BDW6)
  hydrogencarbonate + L-glutamine + 2 ATP + H2O = carbamoyl phosphate + L-glutamate + 2 ADP + phosphate + 2 H(+) [RHEA:18633]
  L-glutamine + H2O = L-glutamate + NH4(+) [RHEA:15889]
Step 1 of 1: carbamoyl-phosphate synthase (glutamine-hydrolyzing) (EC 6.3.5.5); carbamoyl-phosphate synthase (ammonia) (EC 6.3.4.16). Genes: carB (DJ019_11680, A0A328BGA8)
  hydrogencarbonate + L-glutamine + 2 ATP + H2O = carbamoyl phosphate + L-glutamate + 2 ADP + phosphate + 2 H(+) [RHEA:18633]
  hydrogencarbonate + NH4(+) + 2 ATP = carbamoyl phosphate + 2 ADP + phosphate + 2 H(+) [RHEA:18029]

Sub-pathway: L-arginine from L-ornithine and carbamoyl phosphate
Step 2 of 3: argininosuccinate synthase (EC 6.3.4.5). Genes: argG (DJ019_04955, A0A328BLH4)
  L-citrulline + L-aspartate + ATP = 2-(N(omega)-L-arginino)succinate + AMP + diphosphate + H(+) [RHEA:10932]
Step 3 of 3: argininosuccinate lyase (EC 4.3.2.1). Genes: argH (DJ019_18390, A0A328B861)
  2-(N(omega)-L-arginino)succinate = fumarate + L-arginine [RHEA:24020]
